MapMan bin: Cell cycle organisation > mitosis and meiosis > meiotic recombination > meiotic crossover > class II interference-insensitive crossover pathway > MUS81-independent pathway > meiotic crossover formation factor (FANCD2)
Species: Vanilla planifolia
Database: MapMan bin assignment (PLAZA 5.0)
Identifier: 13.3.5.5.2.2.2
Parent bin: Cell cycle organisation > mitosis and meiosis > meiotic recombination > meiotic crossover > class II interference-insensitive crossover pathway > MUS81-independent pathway

Genes assigned to this bin (1):
- HPP92_019550
